Organism: Physcomitrium patens
Source: MapMan bin assignment (MapMan 3, cosmoss V1.6)

Genes assigned to this bin (5):
Pp1s31_108V6.2, Pp1s3_324V6.1, Pp1s66_138V6.1, Pp1s77_205V6.1, Pp1s77_205V6.2

MapMan bin: secondary metabolism > isoprenoids > tocopherol biosynthesis > homogentisate phytyltransferase
Identifier: 16.1.3.2
Parent bin: secondary metabolism > isoprenoids > tocopherol biosynthesis
